Purine nucleoside salvage in Litorivivens lipolytica

Class: Purine metabolism. Proteins placed by automatic annotation (unreviewed entries).

Member: S-methyl-5'-thioinosine phosphorylase (EC 2.4.2.44). Genes: FHR99_000720 (A0A7W4W426)
  S-methyl-5'-thioinosine + phosphate = 5-(methylsulfanyl)-alpha-D-ribose 1-phosphate + hypoxanthine [RHEA:30643]
